Riboflavin biosynthesis in Haloquadratum walsbyi DSM 16790

Class: Cofactor biosynthesis. Proteins placed by automatic annotation (unreviewed entries).

Sub-pathway: 2-hydroxy-3-oxobutyl phosphate from D-ribulose 5-phosphate
Step 1 of 1: 3,4-dihydroxy-2-butanone-4-phosphate synthase (EC 4.1.99.12). Genes: ribB (HQ_3235A, Q18FC5)
  D-ribulose 5-phosphate = (2S)-2-hydroxy-3-oxobutyl phosphate + formate + H(+) [RHEA:18457]

Sub-pathway: riboflavin from 2-hydroxy-3-oxobutyl phosphate and 5-amino-6-(D-ribitylamino)uracil
Step 1 of 2: 6,7-dimethyl-8-ribityllumazine synthase (EC 2.5.1.78). Genes: ribH (HQ_1633A, Q18JP3)
  (2S)-2-hydroxy-3-oxobutyl phosphate + 5-amino-6-(D-ribitylamino)uracil = 6,7-dimethyl-8-(1-D-ribityl)lumazine + phosphate + 2 H2O + H(+) [RHEA:26152]

Not placed at a step:
Member: 2,5-diamino-6-(ribosylamino)-4(3H)-pyrimidinone 5'-phosphate reductase (EC 1.1.1.302). Genes: arfC (HQ_2510A, Q18HC1)
  2,5-diamino-6-(1-D-ribitylamino)pyrimidin-4(3H)-one 5'-phosphate + NADP(+) = 2,5-diamino-6-(1-D-ribosylamino)pyrimidin-4(3H)-one 5'-phosphate + NADPH + H(+) [RHEA:27278]
  2,5-diamino-6-(1-D-ribitylamino)pyrimidin-4(3H)-one 5'-phosphate + NAD(+) = 2,5-diamino-6-(1-D-ribosylamino)pyrimidin-4(3H)-one 5'-phosphate + NADH + H(+) [RHEA:27274]
